Organism: Galdieria sulphuraria
Source: MapMan bin assignment (Mercator4 X4, Ensembl Plants 39)

Genes assigned to this bin (1):
- Gasu_16870 (presenilin family protein)

MapMan bin: Protein modification > peptide maturation > endomembrane system > gamma secretase complex > PS catalytic component
Identifier: 18.14.1.5.1
Parent bin: Protein modification > peptide maturation > endomembrane system > gamma secretase complex
